Pathway: Arginine and proline metabolism - Caballeronia sp. SBC2
KEGG pathway caba00330
Organism: Caballeronia sp. SBC2 (Prokaryotes > Bacteria > Betaproteobacteria > Caballeronia)
The steps and any description are KEGG's general ones. This genome's genes are matched to them by orthology.
Class: Metabolism > Amino acid metabolism

## Arginine succinyltransferase pathway, arginine => glutamate (module M00879, complete in this genome)
1) L-Arginine => N2-Succinyl-L-arginine. Succinyl-CoA + L-Arginine <=> CoA + N2-Succinyl-L-arginine (R00832, EC 2.3.1.109). Catalysed by arginine N-succinyltransferase: astA_1 (SBC2_23260), astA_2 (SBC2_23270).
2) N2-Succinyl-L-arginine => N2-Succinyl-L-ornithine. N2-Succinyl-L-arginine + 2 H2O <=> N2-Succinyl-L-ornithine + CO2 + 2 Ammonia (R04189, EC 3.5.3.23). Catalysed by succinylarginine dihydrolase: astB (SBC2_23240).
3) N2-Succinyl-L-ornithine => N-Succinyl-L-glutamate 5-semialdehyde. N2-Succinyl-L-ornithine + 2-Oxoglutarate <=> N-Succinyl-L-glutamate 5-semialdehyde + L-Glutamate (R04217, EC 2.6.1.81). Catalysed by succinylornithine aminotransferase: aruC (SBC2_23280).
4) N-Succinyl-L-glutamate 5-semialdehyde => N-Succinyl-L-glutamate. N-Succinyl-L-glutamate 5-semialdehyde + NAD+ + H2O <=> N-Succinyl-L-glutamate + NADH + H+ (R05049, EC 1.2.1.71). Catalysed by succinylglutamic semialdehyde dehydrogenase: astD_1 (SBC2_23250).
5) N-Succinyl-L-glutamate => L-Glutamate. N-Succinyl-L-glutamate + H2O <=> L-Glutamate + Succinate (R00411, EC 3.5.1.96). Catalysed by succinylglutamate desuccinylase: astE (SBC2_23230).

## Proline biosynthesis, glutamate => proline (module M00015, complete in this genome)
1) L-Glutamate => L-Glutamyl 5-phosphate. ATP + L-Glutamate <=> ADP + L-Glutamyl 5-phosphate (R00239, EC 2.7.2.11). Catalysed by glutamate 5-kinase: proB (SBC2_30680).
2) L-Glutamyl 5-phosphate => L-Glutamate 5-semialdehyde. L-Glutamate 5-semialdehyde + Orthophosphate + NADP+ <=> L-Glutamyl 5-phosphate + NADPH + H+ (R03313, EC 1.2.1.41). Catalysed by glutamate-5-semialdehyde dehydrogenase: proA (SBC2_05250).
3) L-Glutamate 5-semialdehyde <=> (S)-1-Pyrroline-5-carboxylate. L-Glutamate 5-semialdehyde <=> (S)-1-Pyrroline-5-carboxylate + H2O (R03314). Non-enzymatic.
4) (S)-1-Pyrroline-5-carboxylate <=> L-Proline. L-Proline + NADP+ <=> (S)-1-Pyrroline-5-carboxylate + NADPH + H+ (R01251, EC 1.5.1.2). Catalysed by pyrroline-5-carboxylate reductase: proC (SBC2_04710).

## GABA biosynthesis, eukaryotes, putrescine => GABA (module M00135, complete in this genome)
1) Putrescine => N-Acetylputrescine. Reaction R01156. No gene is listed for this step.
2) N-Acetylputrescine => N4-Acetylaminobutanal. N-Acetylputrescine + H2O + Oxygen <=> N4-Acetylaminobutanal + Ammonia + Hydrogen peroxide (R04025, EC 1.4.3.4). Catalysed by monoamine oxidase: mao (SBC2_53170).
3) N4-Acetylaminobutanal => 4-Acetamidobutanoate. N4-Acetylaminobutanal + NAD+ + H2O <=> 4-Acetamidobutanoate + NADH + H+ (R05050, EC 1.2.1.3). Catalysed by aldehyde dehydrogenase (NAD+): puuC_1 (SBC2_27700), betB_1 (SBC2_41070), puuC_2 (SBC2_49800), ald_2 (SBC2_51200), ald_3 (SBC2_51210), tgnC_2 (SBC2_54940), puuC_3 (SBC2_60130), betB_3 (SBC2_63940).
4) 4-Acetamidobutanoate => 4-Aminobutanoate. Reaction R01987. No gene is listed for this step.

## Proline degradation, proline => glutamate (module M00970, complete in this genome)
1) L-Proline => (S)-1-Pyrroline-5-carboxylate. L-Proline + Quinone <=> (S)-1-Pyrroline-5-carboxylate + Hydroquinone (R01253, EC 1.5.5.2). Catalysed by RHH-type transcriptional regulator, proline utilization regulon repressor / proline dehydrogenase / delta 1-pyrroline-5-carboxylate dehydrogenase: putA (SBC2_35480).
2) (S)-1-Pyrroline-5-carboxylate <=> L-Glutamate 5-semialdehyde. L-Glutamate 5-semialdehyde <=> (S)-1-Pyrroline-5-carboxylate + H2O (R03314). Non-enzymatic.
3) L-Glutamate 5-semialdehyde => L-Glutamate. L-Glutamate 5-semialdehyde + NADP+ + H2O <=> L-Glutamate + NADPH + H+ (R13148, EC 1.2.1.88). Catalysed by RHH-type transcriptional regulator, proline utilization regulon repressor / proline dehydrogenase / delta 1-pyrroline-5-carboxylate dehydrogenase: putA.

## Polyamine biosynthesis, arginine => agmatine => putrescine => spermidine (module M00133, partly present)
1) L-Arginine => Agmatine. L-Arginine <=> Agmatine + CO2 (R00566, EC 4.1.1.19). Catalysed by arginine decarboxylase: adiA (SBC2_08400).
2) Agmatine => Putrescine. Agmatine + H2O <=> Putrescine + Urea (R01157, EC 3.5.3.11). Catalysed by agmatinase: gbuA_3 (SBC2_79520).
3) New starting compound: S-Adenosyl-L-methionine => S-Adenosylmethioninamine. Reaction R00178. No gene is listed for this step.
4) S-Adenosylmethioninamine + Putrescine => Spermidine. S-Adenosylmethioninamine + Putrescine <=> 5'-Methylthioadenosine + Spermidine (R01920, EC 2.5.1.16). Catalysed by spermidine synthase: speE_2 (SBC2_33930).

## Further reactions
- gamma-L-Glutamylputrescine => gamma-Glutamyl-gamma-aminobutyraldehyde. gamma-L-Glutamylputrescine + H2O + Oxygen <=> gamma-Glutamyl-gamma-aminobutyraldehyde + Ammonia + Hydrogen peroxide (R07415, EC 1.4.3.-). Catalysed by gamma-glutamylputrescine oxidase: puuB_4 (SBC2_51170).
- (S)-1-Pyrroline-5-carboxylate <=> L-Proline. L-Proline + NAD+ <=> (S)-1-Pyrroline-5-carboxylate + NADH + H+ (R01248, EC 1.5.1.2). Catalysed by pyrroline-5-carboxylate reductase: proC.
- L-Ornithine => Putrescine. L-Ornithine <=> Putrescine + CO2 (R00670, EC 4.1.1.17). Catalysed by ornithine decarboxylase: speF (SBC2_80800).
- 4-Guanidinobutanamide => 4-Guanidinobutanoate. 4-Guanidinobutanamide + H2O <=> 4-Guanidinobutanoate + Ammonia (R03180, EC 3.5.1.4). Catalysed by amidase: nylA (SBC2_01190), aam_1 (SBC2_19150), gatA_2 (SBC2_76680), gatA_3 (SBC2_81810).
- 4-Guanidinobutanoate <=> 4-Aminobutanoate. 4-Guanidinobutanoate + H2O <=> 4-Aminobutanoate + Urea (R01990, EC 3.5.3.7). Catalysed by guanidinobutyrase: gbuA_2 (SBC2_59560).
- Octopine => L-Arginine. Octopine + H2O + Acceptor <=> L-Arginine + Pyruvate + Reduced acceptor (R12707). Catalysed by octopine oxidase subunit A: hcnB_1 (SBC2_42870); octopine oxidase subunit B: hcnC (SBC2_42850).
- L-Arginine => 5-Guanidino-2-oxopentanoate. L-Arginine + Pyruvate <=> 5-Guanidino-2-oxopentanoate + L-Alanine (R08197, EC 2.6.1.84). Catalysed by arginine:pyruvate transaminase: aruH (SBC2_40600).
- 4-Aminobutyraldehyde => 4-Aminobutanoate. 4-Aminobutyraldehyde + NADP+ + H2O <=> 4-Aminobutanoate + NADPH + H+ (R01986, EC 1.2.1.3). Catalysed by aldehyde dehydrogenase (NAD+): puuC_1, betB_1, puuC_2, ald_2, ald_3, tgnC_2, puuC_3, betB_3.
- 4-Aminobutyraldehyde => 4-Aminobutanoate. 4-Aminobutyraldehyde + NAD+ + H2O <=> 4-Aminobutanoate + NADH + H+ (R02549, EC 1.2.1.3). Catalysed by aldehyde dehydrogenase (NAD+): puuC_1, betB_1, puuC_2, ald_2, ald_3, tgnC_2, puuC_3, betB_3.
- Putrescine => N-Acetylputrescine. Acetyl-CoA + Putrescine <=> CoA + N-Acetylputrescine (R01154, EC 2.3.1.57). Catalysed by diamine N-acetyltransferase: speG (SBC2_43510).
- Creatine => Urea + Sarcosine. Creatine + H2O <=> Sarcosine + Urea (R01566, EC 3.5.3.3). Catalysed by creatinase: SBC2_54610.
- Creatinine => N-Methylhydantoin. Creatinine + H2O <=> N-Methylhydantoin + Ammonia (R02922, EC 3.5.4.21). Catalysed by cytosine/creatinine deaminase: codA (SBC2_13060).
- N-Methylhydantoin <=> N-Carbamoylsarcosine. ATP + N-Methylhydantoin + 2 H2O <=> ADP + Orthophosphate + N-Carbamoylsarcosine (R03187, EC 3.5.2.14). Catalysed by N-methylhydantoinase A: apc3_1 (SBC2_46840), apc3_2 (SBC2_69550); N-methylhydantoinase B: apc4 (SBC2_46850), SBC2_69540.
- L-Glutamate 5-semialdehyde => L-Glutamate. L-Glutamate 5-semialdehyde + NAD+ + H2O <=> L-Glutamate + NADH + H+ (R00245, EC 1.2.1.88). Catalysed by RHH-type transcriptional regulator, proline utilization regulon repressor / proline dehydrogenase / delta 1-pyrroline-5-carboxylate dehydrogenase: putA.
- (S)-1-Pyrroline-5-carboxylate => L-Glutamate. (S)-1-Pyrroline-5-carboxylate + NAD+ + 2 H2O <=> L-Glutamate + NADH + H+ (R00707, EC 1.2.1.88). Catalysed by RHH-type transcriptional regulator, proline utilization regulon repressor / proline dehydrogenase / delta 1-pyrroline-5-carboxylate dehydrogenase: putA.
- L-1-Pyrroline-3-hydroxy-5-carboxylate => Hydroxyproline. Hydroxyproline + NAD+ <=> L-1-Pyrroline-3-hydroxy-5-carboxylate + NADH + H+ (R03291, EC 1.5.1.2). Catalysed by pyrroline-5-carboxylate reductase: proC.
- L-1-Pyrroline-3-hydroxy-5-carboxylate => Hydroxyproline. Hydroxyproline + NADP+ <=> L-1-Pyrroline-3-hydroxy-5-carboxylate + NADPH + H+ (R03293, EC 1.5.1.2). Catalysed by pyrroline-5-carboxylate reductase: proC.
- L-4-Hydroxyglutamate semialdehyde => L-erythro-4-Hydroxyglutamate. L-erythro-4-Hydroxyglutamate + NADH + H+ <=> L-4-Hydroxyglutamate semialdehyde + NAD+ + H2O (R05051, EC 1.2.1.88). Catalysed by RHH-type transcriptional regulator, proline utilization regulon repressor / proline dehydrogenase / delta 1-pyrroline-5-carboxylate dehydrogenase: putA.
- L-1-Pyrroline-3-hydroxy-5-carboxylate => L-erythro-4-Hydroxyglutamate. L-1-Pyrroline-3-hydroxy-5-carboxylate + NAD+ + 2 H2O <=> L-erythro-4-Hydroxyglutamate + NADH + H+ (R04444, EC 1.2.1.88). Catalysed by RHH-type transcriptional regulator, proline utilization regulon repressor / proline dehydrogenase / delta 1-pyrroline-5-carboxylate dehydrogenase: putA.
- L-1-Pyrroline-3-hydroxy-5-carboxylate => L-erythro-4-Hydroxyglutamate. L-1-Pyrroline-3-hydroxy-5-carboxylate + NADP+ + 2 H2O <=> L-erythro-4-Hydroxyglutamate + NADPH + H+ (R04445, EC 1.2.1.88). Catalysed by RHH-type transcriptional regulator, proline utilization regulon repressor / proline dehydrogenase / delta 1-pyrroline-5-carboxylate dehydrogenase: putA.
- 1-Pyrroline-2-carboxylate => L-Proline. L-Proline + NAD+ <=> 1-Pyrroline-2-carboxylate + NADH + H+ (R01246, EC 1.5.1.1). Catalysed by 1-piperideine-2-carboxylate/1-pyrroline-2-carboxylate reductase [NAD(P)H]: ocd_1 (SBC2_64960).
- 1-Pyrroline-2-carboxylate => L-Proline. L-Proline + NADP+ <=> 1-Pyrroline-2-carboxylate + NADPH + H+ (R01249, EC 1.5.1.1). Catalysed by 1-piperideine-2-carboxylate/1-pyrroline-2-carboxylate reductase [NAD(P)H]: ocd_1.
- L-Ornithine <=> L-Proline. L-Ornithine <=> L-Proline + Ammonia (R00671, EC 4.3.1.12). Catalysed by ornithine cyclodeaminase: ocd_2 (SBC2_69380).
- Peptide => L-Proline. Peptide + H2O <=> L-Proline + Peptide (R00135, EC 3.4.11.5). Catalysed by proline iminopeptidase: rutD_5 (SBC2_58820).

## Modules complete in this genome
- GABA biosynthesis, eukaryotes, putrescine => GABA (M00135)
- Proline biosynthesis, glutamate => proline (M00015)
- Arginine succinyltransferase pathway, arginine => glutamate (M00879)
- Proline degradation, proline => glutamate (M00970)
